Organism: Pontivivens nitratireducens. Proteins placed by automatic annotation (unreviewed entries).

Sub-pathway: 2-hydroxy-3-oxobutyl phosphate from D-ribulose 5-phosphate
Step 1 of 1: 3,4-dihydroxy-2-butanone-4-phosphate synthase (EC 4.1.99.12). Genes: ribB (G8E03_13530, A0A6G7VP38)
  D-ribulose 5-phosphate = (2S)-2-hydroxy-3-oxobutyl phosphate + formate + H(+) [RHEA:18457]

Sub-pathway: 5-amino-6-(D-ribitylamino)uracil from GTP
Step 1 of 4: GTP cyclohydrolase II (EC 3.5.4.25). Genes: ribA (G8E03_01005, A0A6G7VHD3)
  GTP + 4 H2O = 2,5-diamino-6-hydroxy-4-(5-phosphoribosylamino)-pyrimidine + formate + 2 phosphate + 3 H(+) [RHEA:23704]
Step 2 of 4: diaminohydroxyphosphoribosylaminopyrimidine deaminase (EC 3.5.4.26); 5-amino-6-(5-phosphoribosylamino)uracil reductase (EC 1.1.1.193). Genes: ribD (G8E03_13505, A0A6G7VPG4)
  2,5-diamino-6-hydroxy-4-(5-phosphoribosylamino)-pyrimidine + H2O + H(+) = 5-amino-6-(5-phospho-D-ribosylamino)uracil + NH4(+) [RHEA:21868]
  5-amino-6-(5-phospho-D-ribitylamino)uracil + NADP(+) = 5-amino-6-(5-phospho-D-ribosylamino)uracil + NADPH + H(+) [RHEA:17845]

Sub-pathway: riboflavin from 2-hydroxy-3-oxobutyl phosphate and 5-amino-6-(D-ribitylamino)uracil
Step 1 of 2: 6,7-dimethyl-8-ribityllumazine synthase (EC 2.5.1.78). Genes: ribH (G8E03_04515, A0A6G7VJ74), ribH (G8E03_13535, A0A6G7VNM1)
  (2S)-2-hydroxy-3-oxobutyl phosphate + 5-amino-6-(D-ribitylamino)uracil = 6,7-dimethyl-8-(1-D-ribityl)lumazine + phosphate + 2 H2O + H(+) [RHEA:26152]

Pathway: riboflavin biosynthesis (cofactor biosynthesis) in Pontivivens nitratireducens.
